Vesicle trafficking > post-Golgi trafficking > vacuolar protein sorting > regulatory factor (COV1)
Punica granatum, MapMan bin assignment (PLAZA 5.0)

Identifier: 22.3.3.3
Parent bin: Vesicle trafficking > post-Golgi trafficking > vacuolar protein sorting

Genes assigned to this bin (4):
- PGR042G3070
- PGR083G0832
- PGR102G1383
- PGR119G0731
